Clusters of the STRING functional association network
Organism: Microtetraspora glauca

Histidine kinase, and Helix_turn_helix, Lux Regulon: GCA_001570385_00111; GCA_001570385_00112; GCA_001570385_00566; GCA_001570385_00567; GCA_001570385_01310; GCA_001570385_01311; GCA_001570385_01366; GCA_001570385_01367; GCA_001570385_01825; GCA_001570385_03341; GCA_001570385_03342; GCA_001570385_03703; GCA_001570385_03704; GCA_001570385_03769; GCA_001570385_03770; GCA_001570385_03795; GCA_001570385_03808; GCA_001570385_03812; GCA_001570385_04255; GCA_001570385_04346; GCA_001570385_05767; GCA_001570385_05768; GCA_001570385_05810; GCA_001570385_05811; GCA_001570385_06052; GCA_001570385_06053; GCA_001570385_06055; GCA_001570385_06056; GCA_001570385_06066; GCA_001570385_06076; GCA_001570385_06077; GCA_001570385_06078; GCA_001570385_06548; GCA_001570385_06559; GCA_001570385_06560; GCA_001570385_06561; GCA_001570385_06562; GCA_001570385_06744; GCA_001570385_06745; GCA_001570385_06746; GCA_001570385_07121; GCA_001570385_07323; GCA_001570385_07324; GCA_001570385_07325; GCA_001570385_07387; GCA_001570385_07388; GCA_001570385_07389; GCA_001570385_07956; GCA_001570385_07957; GCA_001570385_07958; GCA_001570385_08448; GCA_001570385_08449; GCA_001570385_08514; GCA_001570385_08528; GCA_001570385_08529; GCA_001570385_08546; GCA_001570385_08547
Histidine kinase, and Helix_turn_helix, Lux Regulon: GCA_001570385_00111; GCA_001570385_00112; GCA_001570385_00566; GCA_001570385_00567; GCA_001570385_01310; GCA_001570385_01311; GCA_001570385_01366; GCA_001570385_01367; GCA_001570385_01825; GCA_001570385_03341; GCA_001570385_03342; GCA_001570385_03703; GCA_001570385_03704; GCA_001570385_03769; GCA_001570385_03770; GCA_001570385_03795; GCA_001570385_03808; GCA_001570385_03812; GCA_001570385_04255; GCA_001570385_04346; GCA_001570385_05767; GCA_001570385_05768; GCA_001570385_05810; GCA_001570385_05811; GCA_001570385_06052; GCA_001570385_06053; GCA_001570385_06055; GCA_001570385_06056; GCA_001570385_06066; GCA_001570385_06076; GCA_001570385_06077; GCA_001570385_06078; GCA_001570385_06548; GCA_001570385_06744; GCA_001570385_06745; GCA_001570385_06746; GCA_001570385_07121; GCA_001570385_07323; GCA_001570385_07324; GCA_001570385_07325; GCA_001570385_07387; GCA_001570385_07388; GCA_001570385_07389; GCA_001570385_08448; GCA_001570385_08449; GCA_001570385_08514; GCA_001570385_08528; GCA_001570385_08529; GCA_001570385_08546; GCA_001570385_08547
Histidine kinase, and Helix_turn_helix, Lux Regulon: GCA_001570385_00111; GCA_001570385_00112; GCA_001570385_00566; GCA_001570385_00567; GCA_001570385_01310; GCA_001570385_01311; GCA_001570385_01366; GCA_001570385_01367; GCA_001570385_01825; GCA_001570385_03341; GCA_001570385_03342; GCA_001570385_03703; GCA_001570385_03704; GCA_001570385_03769; GCA_001570385_03770; GCA_001570385_03795; GCA_001570385_03808; GCA_001570385_03812; GCA_001570385_04255; GCA_001570385_04346; GCA_001570385_05767; GCA_001570385_05768; GCA_001570385_05810; GCA_001570385_05811; GCA_001570385_06052; GCA_001570385_06053; GCA_001570385_06055; GCA_001570385_06056; GCA_001570385_06066; GCA_001570385_06076; GCA_001570385_06077; GCA_001570385_06078; GCA_001570385_06548; GCA_001570385_07121; GCA_001570385_07323; GCA_001570385_07324; GCA_001570385_07325; GCA_001570385_08448; GCA_001570385_08449; GCA_001570385_08514; GCA_001570385_08528; GCA_001570385_08529; GCA_001570385_08546; GCA_001570385_08547
Histidine kinase, and Helix_turn_helix, Lux Regulon: GCA_001570385_00111; GCA_001570385_00112; GCA_001570385_00566; GCA_001570385_00567; GCA_001570385_01310; GCA_001570385_01311; GCA_001570385_01366; GCA_001570385_01367; GCA_001570385_01825; GCA_001570385_03341; GCA_001570385_03342; GCA_001570385_03703; GCA_001570385_03704; GCA_001570385_03769; GCA_001570385_03770; GCA_001570385_03795; GCA_001570385_03808; GCA_001570385_03812; GCA_001570385_04346; GCA_001570385_05767; GCA_001570385_05768; GCA_001570385_05810; GCA_001570385_05811; GCA_001570385_06052; GCA_001570385_06053; GCA_001570385_06055; GCA_001570385_06056; GCA_001570385_06066; GCA_001570385_06077; GCA_001570385_06078; GCA_001570385_06548; GCA_001570385_07121; GCA_001570385_08448; GCA_001570385_08449; GCA_001570385_08528; GCA_001570385_08529; GCA_001570385_08546; GCA_001570385_08547
Histidine kinase, and Helix_turn_helix, Lux Regulon: GCA_001570385_00111; GCA_001570385_00112; GCA_001570385_00566; GCA_001570385_00567; GCA_001570385_01310; GCA_001570385_01311; GCA_001570385_01366; GCA_001570385_01367; GCA_001570385_01825; GCA_001570385_03341; GCA_001570385_03342; GCA_001570385_03703; GCA_001570385_03704; GCA_001570385_03769; GCA_001570385_03770; GCA_001570385_03795; GCA_001570385_03812; GCA_001570385_04346; GCA_001570385_05810; GCA_001570385_05811; GCA_001570385_06052; GCA_001570385_06053; GCA_001570385_06055; GCA_001570385_06056; GCA_001570385_06066; GCA_001570385_06077; GCA_001570385_06078; GCA_001570385_07121; GCA_001570385_08448; GCA_001570385_08449; GCA_001570385_08528; GCA_001570385_08529
Putative sensor, and Helix_turn_helix, Lux Regulon: GCA_001570385_00111; GCA_001570385_00112; GCA_001570385_00566; GCA_001570385_00567; GCA_001570385_01310; GCA_001570385_01311; GCA_001570385_01825; GCA_001570385_03703; GCA_001570385_03704; GCA_001570385_03769; GCA_001570385_03770; GCA_001570385_03795; GCA_001570385_03812; GCA_001570385_04346; GCA_001570385_06052; GCA_001570385_06053; GCA_001570385_06055; GCA_001570385_06056; GCA_001570385_06066; GCA_001570385_06077; GCA_001570385_06078; GCA_001570385_07121; GCA_001570385_08448; GCA_001570385_08449
Mixed, incl. Putative sensor, and Domain of unknown function (DUF4118): GCA_001570385_00111; GCA_001570385_00112; GCA_001570385_00566; GCA_001570385_00567; GCA_001570385_01825; GCA_001570385_03703; GCA_001570385_03704; GCA_001570385_03769; GCA_001570385_03770; GCA_001570385_03795; GCA_001570385_03812; GCA_001570385_04346; GCA_001570385_06066; GCA_001570385_06077; GCA_001570385_06078; GCA_001570385_07121; GCA_001570385_08448; GCA_001570385_08449
Mixed, incl. Putative sensor, and Domain of unknown function (DUF4118): GCA_001570385_00111; GCA_001570385_00112; GCA_001570385_03703; GCA_001570385_03704; GCA_001570385_03769; GCA_001570385_03770; GCA_001570385_03795; GCA_001570385_06077; GCA_001570385_06078; GCA_001570385_08448; GCA_001570385_08449
Estradiol 17-beta-dehydrogenase activity, and KR domain: GCA_001570385_00476; GCA_001570385_02328; GCA_001570385_05070; GCA_001570385_05071; GCA_001570385_06993; GCA_001570385_07178
Mixed, incl. Putative sensor, and Domain of unknown function (DUF4118): GCA_001570385_00111; GCA_001570385_00112; GCA_001570385_03703; GCA_001570385_03704; GCA_001570385_06077; GCA_001570385_06078
Putative sensor, and Helix_turn_helix, Lux Regulon: GCA_001570385_03769; GCA_001570385_03770; GCA_001570385_03795; GCA_001570385_08448; GCA_001570385_08449
Domain of unknown function (DUF4118), and Helix_turn_helix, Lux Regulon: GCA_001570385_00566; GCA_001570385_00567; GCA_001570385_03812; GCA_001570385_04346; GCA_001570385_06066; GCA_001570385_07121
Histidine kinase, and Bacterial transcriptional activator domain: GCA_001570385_03808; GCA_001570385_05767; GCA_001570385_05768; GCA_001570385_06548; GCA_001570385_08546; GCA_001570385_08547
Mixed, incl. MarR family, and Beta-lactamase: GCA_001570385_08367; GCA_001570385_08368; GCA_001570385_08369; GCA_001570385_08370; GCA_001570385_08371
Mixed, incl. Protein dimerization activity, and ABC-2 family transporter protein: GCA_001570385_02469; GCA_001570385_02470; GCA_001570385_02471; GCA_001570385_02472; GCA_001570385_02473; GCA_001570385_03265; GCA_001570385_03266; GCA_001570385_03267; GCA_001570385_03268; GCA_001570385_05734; GCA_001570385_05735; GCA_001570385_05736; GCA_001570385_05737; GCA_001570385_06528; GCA_001570385_06529; GCA_001570385_06778; GCA_001570385_06784; GCA_001570385_07095; GCA_001570385_07096; GCA_001570385_07271; GCA_001570385_07272
Mixed, incl. ABC-2 family transporter protein, and Protein dimerization activity: GCA_001570385_03265; GCA_001570385_03266; GCA_001570385_03267; GCA_001570385_03268; GCA_001570385_05734; GCA_001570385_05735; GCA_001570385_05736; GCA_001570385_05737; GCA_001570385_06529; GCA_001570385_06778; GCA_001570385_06784; GCA_001570385_07096; GCA_001570385_07271; GCA_001570385_07272
Mixed, incl. ABC-2 family transporter protein, and ABC-2 family transporter protein: GCA_001570385_03265; GCA_001570385_03266; GCA_001570385_03267; GCA_001570385_03268; GCA_001570385_05734; GCA_001570385_05735; GCA_001570385_05736; GCA_001570385_05737
Mixed, incl. Domain of unknown function (DUF4162), and Recombinase: GCA_001570385_02469; GCA_001570385_02470; GCA_001570385_02471; GCA_001570385_02472; GCA_001570385_02473
Histidine kinase, and Alpha/beta hydrolase fold: GCA_001570385_03901; GCA_001570385_03902; GCA_001570385_08094; GCA_001570385_08095; GCA_001570385_08096
Arylsulfatase activity, and Protein oxidation: GCA_001570385_00925; GCA_001570385_01833; GCA_001570385_05605; GCA_001570385_06401; GCA_001570385_06403; GCA_001570385_07133; GCA_001570385_07164; GCA_001570385_07165; GCA_001570385_07466; GCA_001570385_08106
Arylsulfatase activity, and Protein oxidation: GCA_001570385_01833; GCA_001570385_05605; GCA_001570385_07133; GCA_001570385_07466; GCA_001570385_08106
Histidine kinase, and Helix_turn_helix, Lux Regulon: GCA_001570385_02657; GCA_001570385_02658; GCA_001570385_07083; GCA_001570385_07084; GCA_001570385_07085; GCA_001570385_07086
Mixed, incl. Peptidyl-serine phosphorylation, and Protein dimerization activity: GCA_001570385_01481; GCA_001570385_01482; GCA_001570385_01483; GCA_001570385_03777; GCA_001570385_03778; GCA_001570385_03779; GCA_001570385_03780
Mixed, incl. Domain present in phytochromes and cGMP-specific phosphodiesterases., and Helix_turn_helix, Lux Regulon: GCA_001570385_07005; GCA_001570385_07006; GCA_001570385_07007; GCA_001570385_07008; GCA_001570385_07009
Mixed, incl. Cupin domain, and NUDIX domain: GCA_001570385_04509; GCA_001570385_04510; GCA_001570385_04511; GCA_001570385_04512; GCA_001570385_04513; GCA_001570385_04514; GCA_001570385_04515
Mixed, incl. Vancomycin metabolic process, and DNA helicase activity: GCA_001570385_02282; GCA_001570385_02283; GCA_001570385_02284; GCA_001570385_02285; GCA_001570385_02286
Mostly uncharacterized, incl. Winged helix-turn-helix DNA-binding, and Tail specific protease: GCA_001570385_00526; GCA_001570385_00527; GCA_001570385_00528; GCA_001570385_00529; GCA_001570385_00530; GCA_001570385_00531; GCA_001570385_02457; GCA_001570385_03565; GCA_001570385_03566; GCA_001570385_04383; GCA_001570385_07876; GCA_001570385_07877; GCA_001570385_07878
Mixed, incl. Tail specific protease, and Platelet-activating factor acetylhydrolase, isoform II: GCA_001570385_00526; GCA_001570385_00527; GCA_001570385_00528; GCA_001570385_00529; GCA_001570385_00530; GCA_001570385_00531
Mixed, incl. Tetracyclin repressor-like, C-terminal domain, and CAAX-box protein maturation: GCA_001570385_03565; GCA_001570385_03566; GCA_001570385_07876; GCA_001570385_07877; GCA_001570385_07878
Mixed, incl. N,N-dimethylaniline monooxygenase activity, and Amidohydrolase: GCA_001570385_06283; GCA_001570385_06284; GCA_001570385_06285; GCA_001570385_06286; GCA_001570385_06287; GCA_001570385_06288
Two-component regulatory system: GCA_001570385_00287; GCA_001570385_00621; GCA_001570385_00857; GCA_001570385_00898; GCA_001570385_00899; GCA_001570385_01201; GCA_001570385_01202; GCA_001570385_01283; GCA_001570385_01284; GCA_001570385_01391; GCA_001570385_01392; GCA_001570385_01408; GCA_001570385_02623; GCA_001570385_02624; GCA_001570385_02894; GCA_001570385_02922; GCA_001570385_02952; GCA_001570385_02953; GCA_001570385_03538; GCA_001570385_04074; GCA_001570385_04075; GCA_001570385_04309; GCA_001570385_04580; GCA_001570385_05409; GCA_001570385_05410; GCA_001570385_05519; GCA_001570385_05520; GCA_001570385_05603; GCA_001570385_05604; GCA_001570385_06079; GCA_001570385_06107; GCA_001570385_06108; GCA_001570385_06109; GCA_001570385_06765; GCA_001570385_06766; GCA_001570385_07014; GCA_001570385_07015; GCA_001570385_07183; GCA_001570385_07184; GCA_001570385_07301; GCA_001570385_07770; GCA_001570385_07771; GCA_001570385_07777; GCA_001570385_07778; GCA_001570385_08358; GCA_001570385_08359; GCA_001570385_08400
Two-component regulatory system: GCA_001570385_00287; GCA_001570385_00621; GCA_001570385_00857; GCA_001570385_00898; GCA_001570385_00899; GCA_001570385_01283; GCA_001570385_01284; GCA_001570385_01391; GCA_001570385_01392; GCA_001570385_01408; GCA_001570385_02623; GCA_001570385_02624; GCA_001570385_02894; GCA_001570385_02922; GCA_001570385_02952; GCA_001570385_02953; GCA_001570385_03538; GCA_001570385_04074; GCA_001570385_04075; GCA_001570385_04309; GCA_001570385_04580; GCA_001570385_05409; GCA_001570385_05410; GCA_001570385_05519; GCA_001570385_05520; GCA_001570385_06079; GCA_001570385_06765; GCA_001570385_06766; GCA_001570385_07014; GCA_001570385_07015; GCA_001570385_07183; GCA_001570385_07184; GCA_001570385_07301; GCA_001570385_07770; GCA_001570385_07771; GCA_001570385_07777; GCA_001570385_07778; GCA_001570385_08358; GCA_001570385_08359; GCA_001570385_08400
